Sulfur relay system - Leuconostoc kimchii
KEGG pathway lki04122
Organism: Leuconostoc kimchii (Prokaryotes > Bacteria > Bacilli > Leuconostoc)
Genes are placed on KEGG's reference pathway by orthology. The organism may not use every step.
Only part of this genome's gene assignments is listed here.
Class: Genetic Information Processing > Folding, sorting and degradation

Ubiquitin and ubiquitin-like proteins (Ubls) are signalling messengers that control many cellular functions, such as cell proliferation, apoptosis, and DNA repair. It is suggested that Ub-protein modification evolved from prokaryotic sulfurtransfer systems. Molybdenum cofactor (Moco) and thiamin are sulfur-containing cofactors whose biosynthesis includes a key sulfur transfer step that uses unique sulfur carrier proteins, MoaD and ThiS. Ubiquitin, MoaD, and ThiS are all structurally related proteins whose C-termini are activated through adenylation by homologous E1-like enzymes. s2T biosynthesis may share similar chemistry with Moco and thiamin synthesis. In Saccharomyces cerevisiae, Urm1 and Uba4 function as part of a ubl protein conjugation system, though they have sequence homology to bacterial sulfur-transfer enzymes and the ability to function in sulfur transfer.

## Interactions and regulation (reference wiring, genes placed by orthology)
- Key: -> activation, -| inhibition, => induced expression, =| repressed expression, --- binding, -+- dissociation, ..> indirect effect, -/- lost interaction, ... state change.
- LKI_04010 [thiS] -> LKI_04015 [thiF]

## Genes
- LKI_04015: sulfur carrier protein ThiS adenylyltransferase [K03148; EC 2.7.7.73]
- LKI_04010: sulfur carrier protein [K03154]
